Organism: Eragrostis curvula
Source: MapMan bin assignment (PLAZA 5.0)

Genes assigned to this bin (4):
EJB05_00473 EJB05_00529 EJB05_17416 EJB05_17425

MapMan bin: RNA biosynthesis > RNA polymerase III-dependent transcription > TFIIIe transcription factor complex > component RPC82
Identifier: 15.4.5.1
Parent bin: RNA biosynthesis > RNA polymerase III-dependent transcription > TFIIIe transcription factor complex
